Organism: Jiella pacifica. Proteins placed by automatic annotation (unreviewed entries).

Sub-pathway: chorismate from D-erythrose 4-phosphate and phosphoenolpyruvate
Step 2 of 7: 3-dehydroquinate synthase (EC 4.2.3.4). Genes: aroB (GTK09_16725, A0A6N9T3W4)
  7-phospho-2-dehydro-3-deoxy-D-arabino-heptonate = 3-dehydroquinate + phosphate [RHEA:21968]
Step 3 of 7: 3-dehydroquinate dehydratase (EC 4.2.1.10). Genes: aroQ (GTK09_03605, A0A6N9SWQ1)
  3-dehydroquinate = 3-dehydroshikimate + H2O [RHEA:21096]
Step 4 of 7: shikimate dehydrogenase (NADP(+)) (EC 1.1.1.25). Genes: aroE (GTK09_17270, A0A6N9T474)
  shikimate + NADP(+) = 3-dehydroshikimate + NADPH + H(+) [RHEA:17737]
Step 5 of 7: shikimate kinase (EC 2.7.1.71). Genes: aroK (GTK09_16720, A0A6N9T7M0)
  shikimate + ATP = 3-phosphoshikimate + ADP + H(+) [RHEA:13121]
Step 6 of 7: 3-phosphoshikimate 1-carboxyvinyltransferase (EC 2.5.1.19). Genes: aroA (GTK09_00245, A0A6N9SY31)
  3-phosphoshikimate + phosphoenolpyruvate = 5-O-(1-carboxyvinyl)-3-phosphoshikimate + phosphate [RHEA:21256]
Step 7 of 7: chorismate synthase (EC 4.2.3.5). Genes: aroC (GTK09_15580, A0A6N9T6K8)
  5-O-(1-carboxyvinyl)-3-phosphoshikimate = chorismate + phosphate [RHEA:21020]

Pathway: chorismate biosynthesis (metabolic intermediate biosynthesis) in Jiella pacifica.
